EMBL GEMs Algoriphagus vanfongensis DSM 17529: Valine, leucine, and isoleucine metabolism
Organism: Algoriphagus vanfongensis DSM 17529
19 reactions and 16 genes.
The model file names no subsystems; reactions are grouped by the subsystem or pathway that their identifiers have in BiGG, VMH, KEGG or MetaCyc, so a group may be only a fragment of its pathway.

reaction | equation | compartment | EC | gene rule | PMID
3HBCOAHL: 3-hydroxyisobutyryl-CoA hydrolase | H2O + (S)-3-Hydroxyisobutyryl-CoA → Coenzyme A + H+ + 3-Hydroxy-2-methylpropanoate | cytosol | 3.1.2.4 | - | -
ACLS: Acetolactate synthase | H+ + 2 Pyruvate → (S)-2-Acetolactate + CO2 | cytosol | 2.2.1.6 | WP_026955783.1 and WP_035464414.1 | -
KARA1: Ketol-acid reductoisomerase (2,3-dihydroxy-3-methylbutanoate) | (R)-2,3-Dihydroxy-3-methylbutanoate + Nicotinamide adenine dinucleotide phosphate ⇌ (S)-2-Acetolactate + H+ + Nicotinamide adenine dinucleotide phosphate - reduced | cytosol | 1.1.1.86 | - | -
ACOADH2: Acyl CoA dehydrogenase  isobutyryl CoA | O2 + 2 Isobutyryl-CoA → 2 H2O + 2 2-Methylprop-2-enoyl-CoA | cytosol | 1.3.99.2 | WP_026955531.1 or WP_026955976.1 or WP_026956405.1 | -
DHAD1: Dihydroxy-acid dehydratase (2,3-dihydroxy-3-methylbutanoate) | (R)-2,3-Dihydroxy-3-methylbutanoate → 3-Methyl-2-oxobutanoate + H2O | cytosol | 4.2.1.9 | WP_026955785.1 or WP_026956366.1 | -
IPPS: 2-isopropylmalate synthase | 3-Methyl-2-oxobutanoate + Acetyl-CoA + H2O → 3-Carboxy-3-hydroxy-4-methylpentanoate + Coenzyme A + H+ | cytosol | 2.3.3.13 | WP_026955778.1 or WP_026955781.1 | -
IPPMIb: 2-isopropylmalate hydratase | 2-Isopropylmaleate + H2O ⇌ 3-Carboxy-3-hydroxy-4-methylpentanoate | cytosol | 4.2.1.33 | WP_026955780.1 or (WP_026955779.1 and WP_026955780.1) | -
VALDHr: Valine dehydrogenase | H2O + Nicotinamide adenine dinucleotide + L-Valine ⇌ 3-Methyl-2-oxobutanoate + H+ + Nicotinamide adenine dinucleotide - reduced + Ammonium | cytosol | 1.4.1.23, 1.4.1.9 | WP_026955074.1 | -
VALTA: Valine transaminase | 2-Oxoglutarate + L-Valine ⇌ 3-Methyl-2-oxobutanoate + L-Glutamate | cytosol | 2.6.1.6 | WP_026954304.1 or WP_026955474.1 | -
ILETA: Isoleucine transaminase | 2-Oxoglutarate + L-Isoleucine ⇌ (S)-3-Methyl-2-oxopentanoate + L-Glutamate | cytosol | 2.6.1.42 | WP_026954304.1 or WP_026955474.1 | -
LEUTA: Leucine transaminase | 2-Oxoglutarate + L-Leucine ⇌ 4-Methyl-2-oxopentanoate + L-Glutamate | cytosol | 2.6.1.67 | WP_026954304.1 or WP_026955474.1 | -
LLEUDr: L leucine dehydrogenase | H2O + L-Leucine + Nicotinamide adenine dinucleotide ⇌ 4-Methyl-2-oxopentanoate + H+ + Nicotinamide adenine dinucleotide - reduced + Ammonium | cytosol | 1.4.1.9 | WP_026955074.1 | -
IPMD: 3-isopropylmalate dehydrogenase | 3-Carboxy-2-hydroxy-4-methylpentanoate + Nicotinamide adenine dinucleotide → 3-Carboxy-4-methyl-2-oxopentanoate + H+ + Nicotinamide adenine dinucleotide - reduced | cytosol | 1.1.1.85 | WP_026955777.1 | -
OMCDC: 2-Oxo-4-methyl-3-carboxypentanoate decarboxylation | 3-Carboxy-4-methyl-2-oxopentanoate + H+ → 4-Methyl-2-oxopentanoate + CO2 | cytosol | 1.1.1.85 | WP_026955777.1 (can also be spontaneous) | -
IPPMIa: 3-isopropylmalate dehydratase | 3-Carboxy-2-hydroxy-4-methylpentanoate ⇌ 2-Isopropylmaleate + H2O | cytosol | 4.2.1.33 | WP_026955780.1 or (WP_026955779.1 and WP_026955780.1) | -
THRD_L: L-threonine deaminase | L-Threonine → 2-Oxobutanoate + Ammonium | cytosol | 4.3.1.19 | WP_026955900.1 | -
ACHBS: 2-aceto-2-hydroxybutanoate synthase | 2-Oxobutanoate + H+ + Pyruvate → (S)-2-Aceto-2-hydroxybutanoate + CO2 | cytosol | 2.2.1.6 | WP_026955783.1 and WP_035464414.1 | -
KARA2: Ketol-acid reductoisomerase (2-Acetolactate) | (S)-2-Aceto-2-hydroxybutanoate + H+ + Nicotinamide adenine dinucleotide phosphate - reduced ⇌ (R)-2,3-Dihydroxy-3-methylpentanoate + Nicotinamide adenine dinucleotide phosphate | cytosol | 1.1.1.86 | - | -
DHAD2: Dihydroxy-acid dehydratase (2,3-dihydroxy-3-methylpentanoate) | (R)-2,3-Dihydroxy-3-methylpentanoate → (S)-3-Methyl-2-oxopentanoate + H2O | cytosol | 4.2.1.9 | WP_026955785.1 or WP_026956366.1 | -

Genes: WP_026955783.1, WP_035464414.1, WP_026955531.1, WP_026955976.1, WP_026956405.1, WP_026955785.1, WP_026956366.1, WP_026954304.1, WP_026955474.1, WP_026955777.1, WP_026955780.1, WP_026955779.1, WP_026955778.1, WP_026955781.1, WP_026955074.1, WP_026955900.1